Organism: Odontophorus gujanensis. Proteins placed by automatic annotation (unreviewed entries).

Sub-pathway: 5-aminolevulinate from glycine
Step 1 of 1: 5-aminolevulinate synthase (EC 2.3.1.37). Genes: Alas1 (ODOGUJ_R02041, A0A7K9Z894)
  succinyl-CoA + glycine + H(+) = 5-aminolevulinate + CO2 + CoA [RHEA:12921]

Sub-pathway: coproporphyrinogen-III from 5-aminolevulinate
Step 1 of 4: porphobilinogen synthase (EC 4.2.1.24). Genes: Alad (ODOGUJ_R00572, A0A7K9YZG5)
  2 5-aminolevulinate = porphobilinogen + 2 H2O + H(+) [RHEA:24064]
Step 2 of 4: hydroxymethylbilane synthase (EC 2.5.1.61). Genes: Hmbs (ODOGUJ_R06223, A0A7K9YFK1)
  4 porphobilinogen + H2O = hydroxymethylbilane + 4 NH4(+) [RHEA:13185]
Step 4 of 4: uroporphyrinogen decarboxylase (EC 4.1.1.37). Genes: Urod (ODOGUJ_R06138, A0A7K9Y183)
  uroporphyrinogen III + 4 H(+) = coproporphyrinogen III + 4 CO2 [RHEA:19865]
  uroporphyrinogen I + 4 H(+) = coproporphyrinogen I + 4 CO2 [RHEA:31239]

Sub-pathway: protoporphyrinogen-IX from coproporphyrinogen-III (O2 route)
Step 1 of 1: coproporphyrinogen oxidase (EC 1.3.3.3). Genes: Cpox (ODOGUJ_R02206, A0A7K9YU87)
  coproporphyrinogen III + O2 + 2 H(+) = protoporphyrinogen IX + 2 CO2 + 2 H2O [RHEA:18257]

Pathway: protoporphyrin-IX biosynthesis (porphyrin-containing compound metabolism) in Odontophorus gujanensis.
